CDP-diacylglycerol biosynthesis in Phytophthora infestans T30-4

Class: Phospholipid metabolism. Proteins placed by automatic annotation (unreviewed entries).

Sub-pathway: CDP-diacylglycerol from sn-glycerol 3-phosphate
Step 3 of 3: phosphatidate cytidylyltransferase (EC 2.7.7.41). Genes: PITG_09672 (D0NCJ3), PITG_09674 (D0NCJ4), PITG_09675 (D0NCJ5), PITG_10026 (D0NE43)
  a 1,2-diacyl-sn-glycero-3-phosphate + CTP + H(+) = a CDP-1,2-diacyl-sn-glycerol + diphosphate [RHEA:16229]

Not placed at a step:
Other members. Genes: PITG_09452 (D0NC15)
